# DNA replication - Sphingobacterium daejeonense
KEGG pathway sdj03030
Organism: Sphingobacterium daejeonense (Prokaryotes > Bacteria > Bacteroidota > Sphingobacterium)
Derived from the reference map by orthology, which does not show that the pathway is active here.
Class: Genetic Information Processing > Replication and repair

[Genes]
NCTC13534_02515: DNA polymerase III subunit epsilon [K02342; EC 2.7.7.7]
dinG (NCTC13534_02976): Probable ATP-dependent helicase dinG homolog [K02342; EC 2.7.7.7]
polC (NCTC13534_05309): DNA polymerase III polC-type [K02342; EC 2.7.7.7]
dnaE_1 (NCTC13534_01340): DNA polymerase III subunit alpha [K02337; EC 2.7.7.7]
dnaE_2 (NCTC13534_02887): DNA polymerase III subunit alpha [K02337; EC 2.7.7.7]
dnaX_2 (NCTC13534_01617): DNA polymerase III subunit tau [K02343; EC 2.7.7.7]
dnaX_1 (NCTC13534_00006): DNA polymerase III subunit tau [K02341; EC 2.7.7.7]
NCTC13534_03670: DNA polymerase III subunit delta [K02340; EC 2.7.7.7]
dnaN (NCTC13534_00007): DNA polymerase III subunit beta [K02338; EC 2.7.7.7]
dnaC (NCTC13534_04258): Replicative DNA helicase [K02314; EC 5.6.2.3]
dnaG (NCTC13534_05225): DNA primase [K02316; EC 2.7.7.101]
NCTC13534_01706: single-stranded DNA-binding protein [K03111]
ssb_1 (NCTC13534_04062): Helix-destabilizing protein [K03111]
ssb_2 (NCTC13534_05088): Helix-destabilizing protein [K03111]
rnhA (NCTC13534_02005): Ribonuclease HI [K03469; EC 3.1.26.4]
rnhB (NCTC13534_05389): Ribonuclease HII [K03470; EC 3.1.26.4]
polA (NCTC13534_05401): DNA polymerase I [K02335; EC 2.7.7.7]
ligA (NCTC13534_02033): DNA ligase [K01972; EC 6.5.1.2]
